# Arginine biosynthesis - Apteryx mantelli mantelli (North Island brown kiwi)
KEGG pathway aam00220
Organism: Apteryx mantelli mantelli (North Island brown kiwi) (Eukaryotes > Animals > Birds > Palaeognathae)
Derived from the reference map by orthology, which does not show that the pathway is active here.
Class: Metabolism > Amino acid metabolism

Urea cycle (module M00029, complete in this genome)
(1) Ammonia => Carbamoyl phosphate. 2 ATP + Ammonia + CO2 + H2O <=> 2 ADP + Orthophosphate + Carbamoyl phosphate (R00149, EC 6.3.4.16). Catalysed by carbamoyl-phosphate synthase (ammonia): CPS1 (106492382).
(2) Carbamoyl phosphate + L-Ornithine => L-Citrulline. Carbamoyl phosphate + L-Ornithine <=> Orthophosphate + L-Citrulline (R01398, EC 2.1.3.3). Catalysed by ornithine carbamoyltransferase: OTC (106483701).
(3) L-Citrulline + L-Aspartate => N-(L-Arginino)succinate. ATP + L-Citrulline + L-Aspartate <=> AMP + Diphosphate + N-(L-Arginino)succinate (R01954, EC 6.3.4.5). Catalysed by argininosuccinate synthase: ASS1 (106486061).
(4) N-(L-Arginino)succinate => L-Arginine + Fumarate. N-(L-Arginino)succinate <=> Fumarate + L-Arginine (R01086, EC 4.3.2.1). Catalysed by argininosuccinate lyase: 106495345, 106495346.
(5) L-Arginine => L-Ornithine + Urea. L-Arginine + H2O <=> L-Ornithine + Urea (R00551, EC 3.5.3.1). Catalysed by arginase: ARG2 (106498083).

Further reactions
Ammonia => L-Glutamine. ATP + L-Glutamate + Ammonia <=> ADP + Orthophosphate + L-Glutamine (R00253, EC 6.3.1.2). Catalysed by glutamine synthetase: GLUL (106494096), 106493025, 106493043.
N-Acetylornithine => L-Ornithine. N-Acetylornithine + H2O <=> Acetate + L-Ornithine (R00669, EC 3.5.1.14). Catalysed by aminoacylase: ACY1 (106487065).
L-Glutamate <=> Ammonia. L-Glutamate + NAD+ + H2O <=> 2-Oxoglutarate + Ammonia + NADH + H+ (R00243, EC 1.4.1.3). Catalysed by glutamate dehydrogenase (NAD(P)+): GLUD1 (106499871).
L-Glutamate <=> Ammonia. L-Glutamate + NADP+ + H2O <=> 2-Oxoglutarate + Ammonia + NADPH + H+ (R00248, EC 1.4.1.3). Catalysed by glutamate dehydrogenase (NAD(P)+): GLUD1.
L-Arginine <=> L-Citrulline. 2 L-Arginine + 4 Oxygen + 3 NADPH + 3 H+ <=> 2 Nitric oxide + 2 L-Citrulline + 3 NADP+ + 4 H2O (R00557, EC 1.14.13.39). Catalysed by nitric-oxide synthase, brain: NOS1 (106493898); nitric-oxide synthase, inducible: NOS2 (106498669).
L-Glutamine => Ammonia. L-Glutamine + H2O <=> L-Glutamate + Ammonia (R00256, EC 3.5.1.2). Catalysed by glutaminase: GLS (106492431).
2-Oxoglutarate => L-Glutamate. L-Alanine + 2-Oxoglutarate <=> Pyruvate + L-Glutamate (R00258, EC 2.6.1.2). Catalysed by alanine transaminase: GPT2 (106483215), 106490774.
2-Oxoglutarate => L-Glutamate. L-Aspartate + 2-Oxoglutarate <=> Oxaloacetate + L-Glutamate (R00355, EC 2.6.1.1). Catalysed by aspartate aminotransferase, cytoplasmic: GOT1 (106494692); aspartate aminotransferase, mitochondrial: 106489383, 106489394.

Modules complete in this genome
Urea cycle (M00029)
Arginine biosynthesis, ornithine => arginine (M00844)
